# Carotenoid biosynthesis - Paraburkholderia acidisoli
KEGG pathway pacs00906
Organism: Paraburkholderia acidisoli (Prokaryotes > Bacteria > Betaproteobacteria > Paraburkholderia)
The steps and any description are KEGG's general ones. This genome's genes are matched to them by orthology.
Class: Metabolism > Metabolism of terpenoids and polyketides

Reactions
- Geranylgeranyl diphosphate => Prephytoene diphosphate. 2 Geranylgeranyl diphosphate <=> Diphosphate + Prephytoene diphosphate (R02065, EC 2.5.1.32). Catalysed by 15-cis-phytoene synthase: FAZ98_07130.
- Prephytoene diphosphate => 15-cis-Phytoene. Prephytoene diphosphate <=> Diphosphate + 15-cis-Phytoene (R04218, EC 2.5.1.32). Catalysed by 15-cis-phytoene synthase: FAZ98_07130.
- Prephytoene diphosphate => 15-cis-Phytoene. Prephytoene diphosphate <=> all-trans-Phytoene + Diphosphate (R07270, EC 2.5.1.32). Catalysed by 15-cis-phytoene synthase: FAZ98_07130.
